# Nucleotide excision repair - Methanothermus sociabilis JCM 10723
KEGG pathway msoc03420
Organism: Methanothermus sociabilis JCM 10723 (Prokaryotes > Archaea > Methanobacteriota > Methanobacteriales)
Derived from the reference map by orthology, which does not show that the pathway is active here.
Only part of this genome's gene assignments is listed here.
Class: Genetic Information Processing > Replication and repair

[Genes]
* pcn (JCM10723_07240): proliferating cell nuclear antigen [K04802]
